# Valine, leucine and isoleucine biosynthesis - Staphylococcus hyicus
KEGG pathway shu00290
Organism: Staphylococcus hyicus (Prokaryotes > Bacteria > Bacilli > Staphylococcus)
Derived from the reference map by orthology, which does not show that the pathway is active here.
Only part of this genome's gene assignments is listed here.
Class: Metabolism > Amino acid metabolism

Valine/isoleucine biosynthesis, pyruvate => valine / 2-oxobutanoate => isoleucine (module M00019, complete in this genome)
1. Pyruvate => (S)-2-Acetolactate. (S)-2-Acetolactate + CO2 <=> 2 Pyruvate (R00226, EC 2.2.1.6). Catalysed by acetolactate synthase I/II/III large subunit: ilvB (SHYC_04015); acetolactate synthase I/III small subunit: ilvH (SHYC_04010).
2. (S)-2-Acetolactate <=> 3-Hydroxy-3-methyl-2-oxobutanoic acid (R05071, EC 1.1.1.86). Catalysed by ketol-acid reductoisomerase: ilvC (SHYC_04005).
3. 3-Hydroxy-3-methyl-2-oxobutanoic acid <=> (R)-2,3-Dihydroxy-3-methylbutanoate. (R)-2,3-Dihydroxy-3-methylbutanoate + NADP+ <=> 3-Hydroxy-3-methyl-2-oxobutanoic acid + NADPH + H+ (R04440, EC 1.1.1.86). Catalysed by ketol-acid reductoisomerase: ilvC.
- Alternative to steps 2-3: (S)-2-Acetolactate => (R)-2,3-Dihydroxy-3-methylbutanoate. (R)-2,3-Dihydroxy-3-methylbutanoate + NADP+ <=> (S)-2-Acetolactate + NADPH + H+ (R04439, EC 1.1.1.86). Catalysed by ketol-acid reductoisomerase: ilvC.
4. (R)-2,3-Dihydroxy-3-methylbutanoate => 3-Methyl-2-oxobutanoic acid. (R)-2,3-Dihydroxy-3-methylbutanoate <=> 3-Methyl-2-oxobutanoic acid + H2O (R04441, EC 4.2.1.9). Catalysed by dihydroxy-acid dehydratase: ilvD (SHYC_04020).
5. 3-Methyl-2-oxobutanoic acid => L-Valine. L-Valine + 2-Oxoglutarate <=> 3-Methyl-2-oxobutanoic acid + L-Glutamate (R01214, EC 2.6.1.42). Catalysed by branched-chain amino acid aminotransferase: ilvE (SHYC_10875).
6. New starting compound: 2-Oxobutanoate => (S)-2-Aceto-2-hydroxybutanoate. Pyruvate + 2-Oxobutanoate <=> (S)-2-Aceto-2-hydroxybutanoate + CO2 (R08648, EC 2.2.1.6). Catalysed by acetolactate synthase I/II/III large subunit: ilvB; acetolactate synthase I/III small subunit: ilvH.
7. (S)-2-Aceto-2-hydroxybutanoate <=> (R)-3-Hydroxy-3-methyl-2-oxopentanoate (R05069, EC 1.1.1.86). Catalysed by ketol-acid reductoisomerase: ilvC.
8. (R)-3-Hydroxy-3-methyl-2-oxopentanoate <=> (R)-2,3-Dihydroxy-3-methylpentanoate. (R)-2,3-Dihydroxy-3-methylpentanoate + NADP+ <=> (R)-3-Hydroxy-3-methyl-2-oxopentanoate + NADPH + H+ (R05068, EC 1.1.1.86). Catalysed by ketol-acid reductoisomerase: ilvC.
9. (R)-2,3-Dihydroxy-3-methylpentanoate => (S)-3-Methyl-2-oxopentanoic acid. (R)-2,3-Dihydroxy-3-methylpentanoate <=> (S)-3-Methyl-2-oxopentanoic acid + H2O (R05070, EC 4.2.1.9). Catalysed by dihydroxy-acid dehydratase: ilvD.
10. (S)-3-Methyl-2-oxopentanoic acid => L-Isoleucine. L-Isoleucine + 2-Oxoglutarate <=> (S)-3-Methyl-2-oxopentanoic acid + L-Glutamate (R02199, EC 2.6.1.42). Catalysed by branched-chain amino acid aminotransferase: ilvE.

Leucine biosynthesis, 2-oxoisovalerate => 2-oxoisocaproate (module M00432, complete in this genome)
1. 3-Methyl-2-oxobutanoic acid + Acetyl-CoA => alpha-Isopropylmalate. alpha-Isopropylmalate + CoA <=> Acetyl-CoA + 3-Methyl-2-oxobutanoic acid + H2O (R01213, EC 2.3.3.13). Catalysed by 2-isopropylmalate synthase: leuA (SHYC_04000).
2. alpha-Isopropylmalate <=> (2R,3S)-3-Isopropylmalate. alpha-Isopropylmalate <=> 2-Isopropylmaleate + H2O (R03968, EC 4.2.1.33). Catalysed by 3-isopropylmalate/(R)-2-methylmalate dehydratase large subunit: leuC (SHYC_03990); 3-isopropylmalate/(R)-2-methylmalate dehydratase small subunit: leuD (SHYC_03985). Then: (2R,3S)-3-Isopropylmalate <=> 2-Isopropylmaleate + H2O (R04001, EC 4.2.1.33). Catalysed by 3-isopropylmalate/(R)-2-methylmalate dehydratase large subunit: leuC; 3-isopropylmalate/(R)-2-methylmalate dehydratase small subunit: leuD.
3. (2R,3S)-3-Isopropylmalate => 4-Methyl-2-oxopentanoate. (2R,3S)-3-Isopropylmalate + NAD+ <=> (2S)-2-Isopropyl-3-oxosuccinate + NADH + H+ (R04426, EC 1.1.1.85). Catalysed by 3-isopropylmalate dehydrogenase: leuB (SHYC_03995). Then: 4-Methyl-2-oxopentanoate + CO2 <=> (2S)-2-Isopropyl-3-oxosuccinate (R01652). Non-enzymatic.

Isoleucine biosynthesis, pyruvate => 2-oxobutanoate (module M00535, partly present)
1. Pyruvate => (R)-2-Methylmalate. Reaction R07399.
2. (R)-2-Methylmalate => 2-Methylmaleate. (R)-2-Methylmalate <=> 2-Methylmaleate + H2O (R03896, EC 4.2.1.35). Catalysed by 3-isopropylmalate/(R)-2-methylmalate dehydratase large subunit: leuC; 3-isopropylmalate/(R)-2-methylmalate dehydratase small subunit: leuD.
3. 2-Methylmaleate => D-erythro-3-Methylmalate. 2-Methylmaleate + H2O <=> D-erythro-3-Methylmalate (R03898, EC 4.2.1.35). Catalysed by 3-isopropylmalate/(R)-2-methylmalate dehydratase large subunit: leuC; 3-isopropylmalate/(R)-2-methylmalate dehydratase small subunit: leuD.
4. D-erythro-3-Methylmalate => 2-Oxobutanoate. 2-Oxobutanoate + CO2 + NADH + H+ <=> D-erythro-3-Methylmalate + NAD+ (R00994, EC 1.1.1.85). Catalysed by 3-isopropylmalate dehydrogenase: leuB.

Further reactions
- L-Threonine => 2-Oxobutanoate. L-Threonine <=> 2-Oxobutanoate + Ammonia (R00996, EC 4.3.1.19). Catalysed by threonine dehydratase: ilvA (SHYC_03980).
- 3-Methyl-2-oxobutanoic acid => L-Valine. L-Valine + H2O + NAD+ <=> 3-Methyl-2-oxobutanoic acid + Ammonia + NADH + H+ (R01434, EC 1.4.1.9). Catalysed by leucine dehydrogenase: dhlE (SHYC_02330).
- (S)-3-Methyl-2-oxopentanoic acid => L-Isoleucine. L-Isoleucine + NAD+ + H2O <=> (S)-3-Methyl-2-oxopentanoic acid + Ammonia + NADH + H+ (R02196, EC 1.4.1.9). Catalysed by leucine dehydrogenase: dhlE.
- L-Leucine <=> 4-Methyl-2-oxopentanoate. L-Leucine + H2O + NAD+ <=> 4-Methyl-2-oxopentanoate + Ammonia + NADH + H+ (R01088, EC 1.4.1.9). Catalysed by leucine dehydrogenase: dhlE.
- L-Leucine <=> 4-Methyl-2-oxopentanoate. L-Leucine + 2-Oxoglutarate <=> 4-Methyl-2-oxopentanoate + L-Glutamate (R01090, EC 2.6.1.42). Catalysed by branched-chain amino acid aminotransferase: ilvE.

Modules complete in this genome
- Valine/isoleucine biosynthesis, pyruvate => valine / 2-oxobutanoate => isoleucine (M00019)
- Isoleucine biosynthesis, threonine => 2-oxobutanoate => isoleucine (M00570)
- Leucine biosynthesis, 2-oxoisovalerate => 2-oxoisocaproate (M00432)
